DTDP-L-rhamnose biosynthesis in Mycobacterium kumamotonense

Class: Carbohydrate biosynthesis. Proteins placed by automatic annotation (unreviewed entries).

Member: dTDP-4-dehydrorhamnose 3,5-epimerase (EC 5.1.3.13). Genes: ACT18_04300 (A0A1B8SK07)
  dTDP-4-dehydro-6-deoxy-alpha-D-glucose = dTDP-4-dehydro-beta-L-rhamnose [RHEA:16969]
Other members. Genes: ACT18_06395 (A0A1B8SJ11)
